Organism: Jeotgalibacillus soli. Proteins placed by automatic annotation (unreviewed entries).

Sub-pathway: protein N(6)-(lipoyl)lysine from lipoate
Step 1 of 2: lipoate--protein ligase (EC 6.3.1.20). Genes: KP78_19710 (A0A0C2V9J2)
  L-lysyl-[lipoyl-carrier protein] + (R)-lipoate + ATP = N(6)-[(R)-lipoyl]-L-lysyl-[lipoyl-carrier protein] + AMP + diphosphate + H(+) [RHEA:49288]

Pathway: protein lipoylation via exogenous pathway (protein modification) in Jeotgalibacillus soli.
